Folate Metabolism in Thermicanus aegyptius DSM 12793
Subsystem of EMBL GEMs Thermicanus aegyptius DSM 12793, a genome-scale metabolic model of Thermicanus aegyptius DSM 12793. It holds 10 reactions and 6 genes.
The model file names no subsystems; reactions are grouped by the subsystem or pathway that their identifiers have in BiGG, VMH, KEGG or MetaCyc, so a group may be only a fragment of its pathway.

1. Formimidoyltransferase cyclodeaminase reversible, EC 4.3.1.4
   2 H+ + 5forthf c => 5,10-Methenyltetrahydrofolate + Ammonium  (cytosol)

2. Methenyltetrahydrofolate cyclohydrolase, EC 3.5.4.9
   H2O + 5,10-Methenyltetrahydrofolate <=> 10-Formyltetrahydrofolate + H+  (cytosol)
   Genes: WP_028987014.1 or WP_039944575.1

3. Formyltetrahydrofolate deformylase, EC 3.5.1.10
   10-Formyltetrahydrofolate + H2O => Formate + H+ + 5,6,7,8-Tetrahydrofolate  (cytosol)
   Genes: WP_005584785.1

4. Formate-tetrahydrofolate ligase, EC 6.3.4.3
   ATP + Formate + 5,6,7,8-Tetrahydrofolate => 10-Formyltetrahydrofolate + ADP + Phosphate  (cytosol)
   Genes: WP_028987014.1 or WP_039944575.1

5. Formimidoyltransferase cyclodeaminase, EC 4.3.1.4
   L-Glutamate + 5forthf c <=> H+ + 5,6,7,8-Tetrahydrofolate + N-Formimidoyl-L-glutamate  (cytosol)

6. Methylenetetrahydrofolate dehydrogenase (NADP), EC 1.5.1.5
   5,10-Methylenetetrahydrofolate + Nicotinamide adenine dinucleotide phosphate <=> 5,10-Methenyltetrahydrofolate + Nicotinamide adenine dinucleotide phosphate - reduced  (cytosol)
   Genes: WP_028987014.1

7. Glycolaldehyde dehydrogenase, EC 1.2.1.21
   Glycolaldehyde + H2O + Nicotinamide adenine dinucleotide => Glycolate + 2 H+ + Nicotinamide adenine dinucleotide - reduced  (cytosol)

8. 2-amino-4-hydroxy-6-hydroxymethyldihydropteridine diphosphokinase
   ATP + 2 Amino 4 hydroxy 6 hydroxymethyl 7 8 dihydropteridine => AMP + H+ + 2 Amino 4 hydroxy 6 hydroxymethyl 7 8 dihydropteridine diphosphate  (cytosol)
   Genes: WP_028988498.1

9. Dihydropteroate synthase, EC 2.5.1.15
   4-Aminobenzoate + 2 Amino 4 hydroxy 6 hydroxymethyl 7 8 dihydropteridine diphosphate => Dihydropteroate + Diphosphate  (cytosol)
   Genes: WP_005583107.1

10. 5 10 methylenetetrahydrofolatereductase  NADPH, EC 1.5.1.20
   2 H+ + 5,10-Methylenetetrahydrofolate + Nicotinamide adenine dinucleotide phosphate - reduced => 5-Methyltetrahydrofolate + Nicotinamide adenine dinucleotide phosphate  (cytosol)
   Genes: WP_051430765.1

Genes: WP_005583107.1, WP_005584785.1, WP_028987014.1, WP_039944575.1, WP_028988498.1, WP_051430765.1